# Riboflavin metabolism - Mogibacterium neglectum
KEGG pathway mnl00740
Organism: Mogibacterium neglectum (Prokaryotes > Bacteria > Clostridia > Mogibacterium)
Projected from a reference pathway through KEGG orthologs, so not all of it need apply to this organism.
Only part of this genome's gene assignments is listed here.
Class: Metabolism > Metabolism of cofactors and vitamins

[Reactions]
- 2,5-Diamino-6-(5-phospho-D-ribosylamino)pyrimidin-4(3H)-one => 5-Amino-6-(5'-phosphoribosylamino)uracil. 2,5-Diamino-6-(5-phospho-D-ribosylamino)pyrimidin-4(3H)-one + H2O <=> 5-Amino-6-(5'-phosphoribosylamino)uracil + Ammonia (R03459, EC 3.5.4.26). Catalysed by diaminohydroxyphosphoribosylaminopyrimidine deaminase / 5-amino-6-(5-phosphoribosylamino)uracil reductase: ribD (QU661_06510).
- 5-Amino-6-(5'-phosphoribosylamino)uracil => 5-Amino-6-(5'-phospho-D-ribitylamino)uracil. 5-Amino-6-(5'-phospho-D-ribitylamino)uracil + NADP+ <=> 5-Amino-6-(5'-phosphoribosylamino)uracil + NADPH + H+ (R03458, EC 1.1.1.193). Catalysed by diaminohydroxyphosphoribosylaminopyrimidine deaminase / 5-amino-6-(5-phosphoribosylamino)uracil reductase: ribD.
- 5-Amino-6-(1-D-ribitylamino)uracil + L-3,4-Dihydroxybutan-2-one 4-phosphate => 6,7-Dimethyl-8-(D-ribityl)lumazine. 5-Amino-6-(1-D-ribitylamino)uracil + L-3,4-Dihydroxybutan-2-one 4-phosphate <=> 6,7-Dimethyl-8-(D-ribityl)lumazine + 2 H2O + Orthophosphate (R04457, EC 2.5.1.78). Catalysed by 6,7-dimethyl-8-ribityllumazine synthase: ribE (QU661_06495).
- Riboflavin => FMN. ATP + Riboflavin <=> ADP + FMN (R00549, EC 2.7.1.26). Catalysed by riboflavin kinase / FMN adenylyltransferase: QU661_04820.
- FMN => FAD. ATP + FMN <=> Diphosphate + FAD (R00161, EC 2.7.7.2). Catalysed by riboflavin kinase / FMN adenylyltransferase: QU661_04820.
